# Phytohormone action > auxin > biosynthesis > indole-3-pyruvic acid (IPyA) pathway

Organism: Solanum lycopersicum
Source: MapMan bin assignment (PLAZA 5.0)

Phytohormone action > auxin > biosynthesis > indole-3-pyruvic acid (IPyA) pathway > tryptophan aminotransferase (3):
- LOC101253797 (tryptophan aminotransferase-related protein 2)
- Solyc05g031600.3
- LOC101262607 (L-tryptophan--pyruvate aminotransferase 1-like)

Phytohormone action > auxin > biosynthesis > indole-3-pyruvic acid (IPyA) pathway > flavin-dependent monooxygenase (YUCCA) (9):
- FZY4 (probable indole-3-pyruvate monooxygenase YUCCA8)
- FZY3 (flavin monooxygenase-like protein)
- FZY2 (flavin monooxygenase-like protein)
- FZY (flavin monooxygenase)
- LOC101244712 (probable indole-3-pyruvate monooxygenase YUCCA10)
- FZY6 (probable indole-3-pyruvate monooxygenase YUCCA10)
- LOC101267265 (probable indole-3-pyruvate monooxygenase YUCCA5)
- FZY5 (probable indole-3-pyruvate monooxygenase YUCCA5)
- Solyc09g091870.2

Identifier: 11.2.1.1
Parent bin: Phytohormone action > auxin > biosynthesis
Child terms with annotated genes: Phytohormone action > auxin > biosynthesis > indole-3-pyruvic acid (IPyA) pathway > tryptophan aminotransferase (3); Phytohormone action > auxin > biosynthesis > indole-3-pyruvic acid (IPyA) pathway > flavin-dependent monooxygenase (YUCCA) (9)
